Organism: Paenibacillus lutrae. Proteins placed by automatic annotation (unreviewed entries).

Other members. Genes: EDM21_07900 (A0A7X3FGR6)

Pathway: nitrate reduction (assimilation) (nitrogen metabolism) in Paenibacillus lutrae.
